Organism: Rattus norvegicus

Inferred computationally, by protein orthology, from the curated human pathway; names of forms and residue numbers follow that pathway's proteins.

Steps in order:

1. beta-D-galactose=>alpha-D-galactose
Reaction: beta-D-Gal => a-D-Gal
Location: cytosol
Catalysed by: GALM, aldose 1-epimerase activity (EC 5.1.3.3)
Where:
  beta-D-Gal = beta-D-galactose
  a-D-Gal = alpha-D-galactose
References, PMID: 7542884, 15026423, 12753898
Next: step 2

2. GALK1 phosphorylates Gal to Gal1P
Reaction: ATP + a-D-Gal => Gal1P + H+ + ADP
Location: cytosol
Catalysed by: GALK1, galactokinase activity (EC 2.7.1.6)
Where:
  Gal1P = alpha-D-galactose 1-phosphate
References, PMID: 7542884
Next: step 3

3. GALT transfers UMP from UDP-Glc to Gal1P to form UDP-Gal
Reaction: UDP-Glc + Gal1P => UDP-Gal + G1P
Location: cytosol
Catalysed by: GALT, UDP-glucose:hexose-1-phosphate uridylyltransferase activity (EC 2.7.7.12)
Where:
  UDP-Glc = UDP-alpha-D-glucose(2-)
  UDP-Gal = UDP-alpha-D-galactose(2-)
  G1P = alpha-D-glucose 1-phosphate(2-)
References, PMID: 2011574, 1897530
Next: step 4, step 5

4. UDP-galactose <=> UDP-glucose
Reaction: UDP-Gal => UDP-Glc
Location: cytosol
Catalysed by: GALE:NAD+ dimer, UDP-glucose 4-epimerase activity (EC 5.1.3.2)
Where:
  GALE:NAD+ dimer = complex of 2 GALE, 2 NAD
References, PMID: 15175331, 10801319
Next: step 3

5. PGM1:Mg2+ isomerises G1P to G6P
Reaction: G1P => G6P
Location: cytosol
Catalysed by: PGM1:Mg2+, phosphoglucomutase activity (EC 5.4.2.2)
Where:
  G6P = alpha-D-glucose 6-phosphate(2-)
  PGM1:Mg2+ = complex of PGM1, Mg2+
References, PMID: 7902568, 4829444
Follows, from another pathway: GADPH tetramer dehydrogenates GA3P
Leads on, in another pathway, to: SLC7A4 exchanges G6P for Pi across the ER membrane

Members (5): Gale, Galk1, Galm, Galt, Pgm1

These steps make up the pathway: Galactose catabolism
Reactome R-RNO-70370; GO: beta-D-galactose catabolic process via UDP-galactose, Leloir pathway (GO:0033499)

Parent pathway: Carbohydrate metabolism

References, PMID: 11261429